L-methionine biosynthesis via de novo pathway in Candidatus Hoaglandella endobia

Class: Amino-acid biosynthesis. Proteins placed by automatic annotation (unreviewed entries).

Sub-pathway: L-homoserine from L-aspartate
Step 2 of 3: aspartate-semialdehyde dehydrogenase (EC 1.2.1.11). Genes: asd (TPER_HE00183, A0A143WW29)
  L-aspartate 4-semialdehyde + phosphate + NADP(+) = 4-phospho-L-aspartate + NADPH + H(+) [RHEA:24284]
